Cell wall biosynthesis in Corynebacterium ihumii GD7
Subsystem of AGORA2 Corynebacterium ihumii GD7, a genome-scale metabolic model of Corynebacterium ihumii GD7, version 2.01. It holds 54 reactions and 15 genes.

- N-Acetyl-beta-D-mannosaminyl-1,4-N-acetyl-D- glucosaminyldiphosphoundecaprenol + 45 CDPglycerol ⇌ 45 CMP + 45 H+ + Prenol-45n teichoic acid in the cytosol. CDP-glycerol polyglycerophosphate glycerophosphotransferase, no gene assigned.
- 45 D-alanine + 45 ATP + Prenol-45n teichoic acid → 45 AMP + 45 H2O + 45 Diphosphate + Prenol-45n teichoic acid-alanine substituted in the cytosol. D-alanine-polyphosphoribitol ligase, no gene assigned.
- Peptidoglycan polymer (n-1 subunits) + Prenol-45n teichoic acid-alanine substituted ⇌ glycerol teichoic acid (n=45), linked, D-ala substituted + Undecaprenyl phosphate in the cytosol. Teichoic acid D-alanine substituted export, encoded by RJ99_RS11115 and unknown gene.
- UDP-N-acetyl-alpha-D-glucosamine(2-) + Undecaprenyl phosphate → UMP + Undecaprenyl diphospho N-acetyl-glucosamine in the cytosol. UDP-N-acetylglucosamine:undecaprenylphosphate N-acetylglucosamine -1-phosphate transferase (EC 2.7.8.33), encoded by RJ99_RS08730.
- H2O + 30 UDP-N-acetyl-D-galactosamine(2-) + 30 UDPglucose ⇌ minor teichoic acid (acetylgalactosamine glucose phosphate, n=30) + 30 UDP + 30 UMP in the cytosol. Minor teichoic acid synthesis (n=30), no gene assigned.
- UDP-N-acetylmuramoyl-L-alanyl-gamma-D-glutamyl-L-lysyl-D-alanyl-D-alanine + Undecaprenyl phosphate → Undecaprenyl-diphospho-N-acetylmuramoyl-L-alanyl-gamma-D-glutamyl-L-lysyl-D-alanyl-D-alanine + UMP in the cytosol. phospho-N-acetylmuramoyl-pentapeptide-transferase (gamma-glutamate) (EC 2.7.8.13), encoded by RJ99_RS05210.
- Undecaprenyl-diphospho-N-acetylmuramoyl-L-alanyl-gamma-D-glutamyl-L-lysyl-D-alanyl-D-alanine + UDP-N-acetyl-alpha-D-glucosamine(2-) → H+ + Undecaprenyl-diphospho-N-acetylmuramoyl-(N-acetylglucosamine)-L-alanyl-gamma-D-glutamyl-L-lysyl-D-alanyl-D-alanine + UDP in the cytosol. UDP-N-acetylglucosamine-N-acetylmuramyl-(pentapeptide)pyrophosphoryl-undecaprenol N-acetylglucosamine transferase (EC 2.4.1.227), encoded by RJ99_RS05225.
- ATP + Ammonium + Undecaprenyl-diphospho-N-acetylmuramoyl-(N-acetylglucosamine)-L-alanyl-gamma-D-glutamyl-L-lysyl-D-alanyl-D-alanine → ADP + H+ + phosphate + Undecaprenyl-diphospho-N-acetylmuramoyl-(N-acetylglucosamine)-L-alanyl-D-isoglutaminyl-L-lysyl-D-alanyl-D-alanine in the cytosol. glutamine synthetase (uaaGgla) (EC 6.3.1.2), encoded by RJ99_RS04975.
- Undecaprenyl phosphate + UDP-N-acetylmuramoyl-L-alanyl-D-glutamyl-meso-2,6-diaminopimeloyl-D-alanyl-D-alanine → Undecaprenyl-diphospho-N-acetylmuramoyl-L-alanyl-D-glutamyl-meso-2,6-diaminopimeloyl-D-alanyl-D-alanine + UMP in the cytosol. phospho-N-acetylmuramoyl-pentapeptide-transferase (meso-2,6-diaminopimelate) (EC 2.7.8.13), encoded by RJ99_RS05210.
- UDP-N-acetyl-alpha-D-glucosamine(2-) + Undecaprenyl-diphospho-N-acetylmuramoyl-L-alanyl-D-glutamyl-meso-2,6-diaminopimeloyl-D-alanyl-D-alanine → H+ + Undecaprenyl-diphospho-N-acetylmuramoyl-(N-acetylglucosamine)-L-ala-D-glu-meso-2,6-diaminopimeloyl-D-ala-D-ala + UDP in the cytosol. UDP-N-acetylglucosamine-N-acetylmuramyl-(pentapeptide)pyrophosphoryl-undecaprenol N-acetylglucosamine transferase (EC 2.4.1.227), encoded by RJ99_RS05225.
- ATP + Ammonium + Undecaprenyl-diphospho-N-acetylmuramoyl-(N-acetylglucosamine)-L-ala-D-glu-meso-2,6-diaminopimeloyl-D-ala-D-ala → ADP + H+ + phosphate + Undecaprenyl-diphospho-N-acetylmuramoyl-(N-acetylglucosamine)-L-alanyl-D-glutaminyl-meso-2,6-diaminopimeloyl-D-alanyl-D-alanine in the cytosol. glutamine synthetase (uaagmda) (EC 6.3.1.2), encoded by RJ99_RS04975.
- Peptidoglycan polymer (n-1 subunits) + H+ + Undecaprenyl-diphospho-N-acetylmuramoyl-(N-acetylglucosamine)-L-ala-D-glu-meso-2,6-diaminopimeloyl-D-ala-D-ala → Peptidoglycan polymer (n subunits) + CO2 + Undecaprenyl diphosphate in the cytosol. Peptidoglycan subunit synthesis, encoded by RJ99_RS01315.
- H2O + Undecaprenyl diphosphate → H+ + phosphate + Undecaprenyl phosphate in the cytosol. undecaprenyl-diphosphatase (EC 3.6.1.27), encoded by RJ99_RS06890.
- Peptidoglycan polymer (n-1 subunits) + Prenol-45n teichoic acid-glucose substituted ⇌ glycerol teichoic acid (n=45), linked, glucose substituted + Undecaprenyl phosphate in the cytosol. Teichoic acid glucose substituted export, encoded by RJ99_RS11115 and unknown gene.
- Peptidoglycan polymer (n-1 subunits) + Prenol-45n teichoic acid ⇌ glycerol teichoic acid (n=45), linked, unsubstituted + Undecaprenyl phosphate in the cytosol. Teichoic acid unsubstituted export, encoded by RJ99_RS11115 and unknown gene.
- Prenol-45n teichoic acid + 45 UDPglucose ⇌ 45 H+ + Prenol-45n teichoic acid-glucose substituted + 45 UDP in the cytosol. Polyglycerol-phosphate alpha-glucosyltransferase, encoded by RJ99_RS05115.
- Acetyl-CoA + D-Glucosamine 1-phosphate → N-Acetyl-D-glucosamine 1-phosphate + CoA + H+ in the cytosol. glucosamine-1-phosphate N-acetyltransferase (EC 2.3.1.157), encoded by RJ99_RS07960 and RJ99_RS07960.
- ATP + Ammonium + Undecaprenyl-diphospho-N-acetylmuramoyl-(N-acetylglucosamine)-L-alanyl-D-glutamyl-L-lysyl-D-alanyl-D-alanine → ADP + H+ + phosphate + Undecaprenyl-diphospho-N-acetylmuramoyl-(N-acetylglucosamine)-L-alanyl-D-glutaminyl-L-lysyl-D-alanyl-D-alanine in the cytosol. glutamine synthetase (uaaAgld) (EC 6.3.1.2), encoded by RJ99_RS04975.
- 1,2-Diisoheptadecanoyl-sn-glycerol + UDPglucose ⇌ H+ + Monoglucosyl-1,2 diisoheptadecanoylglycerol + UDP in the cytosol. isoheptadecanoyl-UDP-glucosyltransferase (monoglucosyl), no gene assigned.
- Monoglucosyl-1,2 diisoheptadecanoylglycerol + UDPglucose ⇌ Diglucosyl-1,2 diisoheptadecanoylglycerol + H+ + UDP in the cytosol. isoheptadecanoyl-UDP-glucosyltransferase (diglucosyl), no gene assigned.
- 24 CDPglycerol + Diglucosyl-1,2 diisoheptadecanoylglycerol ⇌ 24 CMP + 24 H+ + Isoheptadecanoyllipoteichoic acid (n=24), linked, unsubstituted in the cytosol. isoheptadecanoyl-lipoteichoic acid synthesis (n=24), linked, unsubstituted (EC 2.7.8.12), no gene assigned.
- Isoheptadecanoyllipoteichoic acid (n=24), linked, unsubstituted + 24 UDPglucose ⇌ 24 H+ + Isoheptadecanoyllipoteichoic acid (n=24), linked, glucose substituted + 24 UDP in the cytosol. Isoheptadecanoyl-lipoteichoic acid synthesis n=24 linked glucose substituted, encoded by RJ99_RS05115.
- 24 D-alanine + 24 ATP + Isoheptadecanoyllipoteichoic acid (n=24), linked, unsubstituted → 24 AMP + 24 H2O + Isoheptadecanoyllipoteichoic acid (n=24), linked, D-alanine substituted + 24 Diphosphate in the cytosol. Isoheptadecanoyl-lipoteichoic acid synthesis n=24 unlinked D-alanine substituted, no gene assigned.
- Isoheptadecanoyllipoteichoic acid (n=24), linked, unsubstituted + 24 UDP-N-acetyl-alpha-D-glucosamine(2-) ⇌ 24 H+ + Isoheptadecanoyllipoteichoic acid (n=24), linked, N-acetyl-D-glucosamine + 24 UDP in the cytosol. isoheptadecanoyl-lipoteichoic acid synthesis (n=24), linked, N-acetylglucosamine substituted (EC 2.7.8.-), encoded by RJ99_RS08730.
- D-Glucosamine 1-phosphate ⇌ D-Glucosamine 6-phosphate in the cytosol. phosphoglucosamine mutase (EC 5.4.2.10), encoded by RJ99_RS02635.
- 1,2-Diacyl-sn-glycerol (dioctadecanoyl, n-C18:0) + UDPglucose → H+ + Monoglucosyl-1,2 distearoylglycerol + UDP in the cytosol. Stearoyl-UDP-glucosyltransferase monoglucosyl, no gene assigned.
- Monoglucosyl-1,2 distearoylglycerol + UDPglucose → Diglucosyl-1,2 distearoylglycerol + H+ + UDP in the cytosol. Stearoyl-UDP-glucosyltransferase diglucosyl, no gene assigned.
- 24 CDPglycerol + Diglucosyl-1,2 distearoylglycerol ⇌ 24 CMP + 24 H+ + Stearoyllipoteichoic acid (n=24), linked, unsubstituted in the cytosol. stearoyl-lipoteichoic acid synthesis (n=24), linked, unsubstituted (EC 2.7.8.12), no gene assigned.
- Stearoyllipoteichoic acid (n=24), linked, unsubstituted + 24 UDPglucose ⇌ 24 H+ + Stearoyllipoteichoic acid (n=24), linked, glucose substituted + 24 UDP in the cytosol. Stearoyl-lipoteichoic acsd synthesis n=24 linked glucose substituted, encoded by RJ99_RS05115.
- 24 D-alanine + 24 ATP + Stearoyllipoteichoic acid (n=24), linked, unsubstituted → 24 AMP + 24 H2O + 24 Diphosphate + Stearoyllipoteichoic acid (n=24), linked, D-alanine substituted in the cytosol. Stearoyl-lipoteichoic acid synthesis n=24 unlinked D-alanine substituted, no gene assigned.
- Stearoyllipoteichoic acid (n=24), linked, unsubstituted + 24 UDP-N-acetyl-alpha-D-glucosamine(2-) ⇌ 24 H+ + Stearoyllipoteichoic acid (n=24), linked, N-acetyl-D-glucosamine + 24 UDP in the cytosol. stearoyl-lipoteichoic acid synthesis (n=24), linked, N-acetylglucosamine substituted (EC 2.7.8.-), encoded by RJ99_RS08730.
- dTDP-4-dehydro-6-deoxy-alpha-D-glucose(2-) → dTDP-4-dehydro-6-deoxy-L-mannose(2-) in the cytosol. DTDP-4-Dehydrorhamnose 3, 5-Epimerase (EC 5.1.3.13), encoded by RJ99_RS01750.
- 24 CDPglycerol + Diglucosyl-1,2 dianteisoheptadecanoylglycerol ⇌ Anteisoheptadecanoyllipoteichoic acid (n=24), linked, unsubstituted + 24 CMP + 24 H+ in the cytosol. anteisoheptadecanoyl-lipoteichoic acid synthesis (n=24), linked, unsubstituted (EC 2.7.8.12), no gene assigned.
- Anteisoheptadecanoyllipoteichoic acid (n=24), linked, unsubstituted + 24 UDPglucose ⇌ Anteisoheptadecanoyllipoteichoic acid (n=24), linked, glucose substituted + 24 H+ + 24 UDP in the cytosol. Anteisoheptadecanoyl-lipoteichoic acid synthesis n=24 linked glucose substituted, encoded by RJ99_RS05115.
- Anteisoheptadecanoyllipoteichoic acid (n=24), linked, unsubstituted + 24 D-alanine + 24 ATP → Anteisoheptadecanoyllipoteichoic acid (n=24), linked, D-alanine substituted + 24 AMP + 24 H2O + 24 Diphosphate in the cytosol. Anteisoheptadecanoyl-lipoteichoic acid synthesis n=24 unlinked D-alanine substituted, no gene assigned.
- Anteisoheptadecanoyllipoteichoic acid (n=24), linked, unsubstituted + 24 UDP-N-acetyl-alpha-D-glucosamine(2-) ⇌ Anteisoheptadecanoyllipoteichoic acid (n=24), linked, N-acetyl-D-glucosamine + 24 H+ + 24 UDP in the cytosol. anteisoheptadecanoyl-lipoteichoic acid synthesis (n=24), linked, N-acetylglucosamine substituted (EC 2.7.8.-), encoded by RJ99_RS08730.
- Myristoyllipoteichoic acid (n=24), linked, unsubstituted + 24 UDPglucose ⇌ 24 H+ + Myristoyllipoteichoic acid (n=24), linked, glucose substituted + 24 UDP in the cytosol. Myristoyl-lipoteichoic acid synthesis n=24 linked glucose substituted, encoded by RJ99_RS05115.
- Palmitoyllipoteichoic acid (n=24), linked, unsubstituted + 24 UDPglucose ⇌ 24 H+ + Palmitoyllipoteichoic acid (n=24), linked, glucose substituted + 24 UDP in the cytosol. Palmitoyl-lipoteichoic acid synthesis n=24 linked glucose substituted, encoded by RJ99_RS05115.
- Anteisopentadecanoyllipoteichoic acid (n=24), linked, unsubstituted + 24 UDPglucose ⇌ Anteisopentadecanoyllipoteichoic acid (n=24), linked, glucose substituted + 24 H+ + 24 UDP in the cytosol. Anteisopentadecanoyl-lipoteichoic acid synthesis n=24 linked glucose substituted, encoded by RJ99_RS05115.
- Isotetradecanoyllipoteichoic acid (n=24), linked, unsubstituted + 24 UDPglucose ⇌ 24 H+ + Isotetradecanoyllipoteichoic acid (n=24), linked, glucose substituted + 24 UDP in the cytosol. Isotetradecanoyl-lipoteichoic acid synthesis n=24 linked glucose substituted, encoded by RJ99_RS05115.
- Isopentadecanoyllipoteichoic acid (n=24), linked, unsubstituted + 24 UDPglucose ⇌ 24 H+ + Isopentadecanoyllipoteichoic acid (n=24), linked, glucose substituted + 24 UDP in the cytosol. Isopentadecanoyl-lipoteichoic acid synthesis n=24 linked glucose substituted, encoded by RJ99_RS05115.
- Isohexadecanoyllipoteichoic acid (n=24), linked, unsubstituted + 24 UDPglucose ⇌ 24 H+ + Isohexadecanoyllipoteichoic acid (n=24), linked, glucose substituted + 24 UDP in the cytosol. Isohexadecanoyl-lipoteichoic acid synthesis n=24 linked glucose substituted, encoded by RJ99_RS05115.
- Myristoyllipoteichoic acid (n=24), linked, unsubstituted + 24 UDP-N-acetyl-alpha-D-glucosamine(2-) ⇌ 24 H+ + Myristoyllipoteichoic acid (n=24), linked, N-acetyl-D-glucosamine + 24 UDP in the cytosol. myristoyl-lipoteichoic acid synthesis (n=24), linked, N-acetylglucosamine substituted (EC 2.7.8.-), encoded by RJ99_RS08730.
- Palmitoyllipoteichoic acid (n=24), linked, unsubstituted + 24 UDP-N-acetyl-alpha-D-glucosamine(2-) ⇌ 24 H+ + Palmitoyllipoteichoic acid (n=24), linked, N-acetyl-D-glucosamine + 24 UDP in the cytosol. palmitoyl-lipoteichoic acid synthesis (n=24), linked, N-acetylglucosamine substituted (EC 2.7.8.-), encoded by RJ99_RS08730.
- Anteisopentadecanoyllipoteichoic acid (n=24), linked, unsubstituted + 24 UDP-N-acetyl-alpha-D-glucosamine(2-) ⇌ Anteisopentadecanoyllipoteichoic acid (n=24), linked, N-acetyl-D-glucosamine + 24 H+ + 24 UDP in the cytosol. anteisopentadecanoyl-lipoteichoic acid synthesis (n=24), linked, N-acetylglucosamine substituted (EC 2.7.8.-), encoded by RJ99_RS08730.
- Isotetradecanoyllipoteichoic acid (n=24), linked, unsubstituted + 24 UDP-N-acetyl-alpha-D-glucosamine(2-) ⇌ 24 H+ + Isotetradecanoyllipoteichoic acid (n=24), linked, N-acetyl-D-glucosamine + 24 UDP in the cytosol. isotetradecanoyl-lipoteichoic acid synthesis (n=24), linked, N-acetylglucosamine substituted (EC 2.7.8.-), encoded by RJ99_RS08730.
- Isopentadecanoyllipoteichoic acid (n=24), linked, unsubstituted + 24 UDP-N-acetyl-alpha-D-glucosamine(2-) ⇌ 24 H+ + Isopentadecanoyllipoteichoic acid (n=24), linked, N-acetyl-D-glucosamine + 24 UDP in the cytosol. isopentadecanoyl-lipoteichoic acid synthesis (n=24), linked, N-acetylglucosamine substituted (EC 2.7.8.-), encoded by RJ99_RS08730.
- Isohexadecanoyllipoteichoic acid (n=24), linked, unsubstituted + 24 UDP-N-acetyl-alpha-D-glucosamine(2-) ⇌ 24 H+ + Isohexadecanoyllipoteichoic acid (n=24), linked, N-acetyl-D-glucosamine + 24 UDP in the cytosol. isohexadecanoyl-lipoteichoic acid synthesis (n=24), linked, N-acetylglucosamine substituted (EC 2.7.8.-), encoded by RJ99_RS08730.
- H+ + NADPH + UDP-N-acetyl-3-O-(1-carboxyvinyl)-D-glucosamine → NADP+ + UDP-N-acetylmuramate in the cytosol. UDP-N-acetylenolpyruvoylglucosamine reductase (EC 1.1.1.158), encoded by RJ99_RS01845.
- L-alanine + ATP + UDP-N-acetylmuramate → ADP + H+ + phosphate + UDP-N-acetylmuramoyl-L-alanine in the cytosol. UDP-N-acetylmuramoyl-L-alanine synthetase (EC 6.3.2.8), encoded by RJ99_RS05230.
- ATP + D-Glutamate + UDP-N-acetylmuramoyl-L-alanine → ADP + H+ + phosphate + UDP-N-acetylmuramoyl-L-alanyl-D-glutamate in the cytosol. UDP-N-acetylmuramoyl-L-alanyl-D-glutamate synthetase (EC 6.3.2.9), encoded by RJ99_RS05215.
- meso-2,6-Diaminoheptanedioate + ATP + UDP-N-acetylmuramoyl-L-alanyl-D-glutamate → ADP + H+ + phosphate + UDP-N-acetylmuramoyl-L-alanyl-D-gamma-glutamyl-meso-2,6-diaminopimelate in the cytosol. UDP-N-acetylmuramoyl-L-alanyl-D-glutamyl-meso-2,6-diaminopimelate synthetase (EC 6.3.2.13), encoded by RJ99_RS05200.
- D-Alanyl-D-alanine + ATP + UDP-N-acetylmuramoyl-L-alanyl-D-gamma-glutamyl-meso-2,6-diaminopimelate → ADP + H+ + phosphate + UDP-N-acetylmuramoyl-L-alanyl-D-glutamyl-meso-2,6-diaminopimeloyl-D-alanyl-D-alanine in the cytosol. UDP-N-acetylmuramoyl-L-alanyl-D-glutamyl-meso-2,6-diaminopimeloyl-D-alanyl-D-alanine synthetase (EC 6.3.2.15), no gene assigned.
- Farnesyl diphosphate + 8 Isopentenyl diphosphate → 8 Diphosphate + Undecaprenyl diphosphate in the cytosol. Undecaprenyl diphosphate synthase (EC 2.5.1.31), no gene assigned.